# RNA biosynthesis > transcriptional regulation > transcription factor (BBR/BPC)

Organism: Populus trichocarpa
Source: MapMan bin assignment (PLAZA 5.0)

Genes assigned to this bin (13):
LOC112323510 LOC112323524 LOC18094095 LOC18105583 LOC18105584 LOC7453606 LOC7459089 LOC7463987 LOC7471447 LOC7477653 LOC7479698 LOC7485186 Potri.015G033000

Identifier: 15.5.32
Parent bin: RNA biosynthesis > transcriptional regulation
